# Valine, leucine and isoleucine biosynthesis - Halalkalicoccus jeotgali
KEGG pathway hje00290
Organism: Halalkalicoccus jeotgali (Prokaryotes > Archaea > Methanobacteriota > Halalkalicoccus)
Genes are placed on KEGG's reference pathway by orthology. The organism may not use every step.
Class: Metabolism > Amino acid metabolism

Valine/isoleucine biosynthesis, pyruvate => valine / 2-oxobutanoate => isoleucine (module M00019, complete in this genome):
Step 1: Pyruvate => (S)-2-Acetolactate. (S)-2-Acetolactate + CO2 <=> 2 Pyruvate (R00226, EC 2.2.1.6). Catalysed by acetolactate synthase I/II/III large subunit: HacjB3_07995, HacjB3_09755, HacjB3_10550; acetolactate synthase I/III small subunit: HacjB3_10545.
Step 2: (S)-2-Acetolactate <=> 3-Hydroxy-3-methyl-2-oxobutanoic acid (R05071, EC 1.1.1.86). Catalysed by ketol-acid reductoisomerase: HacjB3_05845, HacjB3_10540.
Step 3: 3-Hydroxy-3-methyl-2-oxobutanoic acid <=> (R)-2,3-Dihydroxy-3-methylbutanoate. (R)-2,3-Dihydroxy-3-methylbutanoate + NADP+ <=> 3-Hydroxy-3-methyl-2-oxobutanoic acid + NADPH + H+ (R04440, EC 1.1.1.86). Catalysed by ketol-acid reductoisomerase: HacjB3_05845, HacjB3_10540.
Alternative to steps 2-3: (S)-2-Acetolactate => (R)-2,3-Dihydroxy-3-methylbutanoate. (R)-2,3-Dihydroxy-3-methylbutanoate + NADP+ <=> (S)-2-Acetolactate + NADPH + H+ (R04439, EC 1.1.1.86). Catalysed by ketol-acid reductoisomerase: HacjB3_05845, HacjB3_10540.
Step 4: (R)-2,3-Dihydroxy-3-methylbutanoate => 3-Methyl-2-oxobutanoic acid. (R)-2,3-Dihydroxy-3-methylbutanoate <=> 3-Methyl-2-oxobutanoic acid + H2O (R04441, EC 4.2.1.9). Catalysed by dihydroxy-acid dehydratase: HacjB3_05810.
Step 5: 3-Methyl-2-oxobutanoic acid => L-Valine. L-Valine + 2-Oxoglutarate <=> 3-Methyl-2-oxobutanoic acid + L-Glutamate (R01214, EC 2.6.1.42). Catalysed by branched-chain amino acid aminotransferase: HacjB3_01980.
Step 6: New starting compound: 2-Oxobutanoate => (S)-2-Aceto-2-hydroxybutanoate. Pyruvate + 2-Oxobutanoate <=> (S)-2-Aceto-2-hydroxybutanoate + CO2 (R08648, EC 2.2.1.6). Catalysed by acetolactate synthase I/II/III large subunit: HacjB3_07995, HacjB3_09755, HacjB3_10550; acetolactate synthase I/III small subunit: HacjB3_10545.
Step 7: (S)-2-Aceto-2-hydroxybutanoate <=> (R)-3-Hydroxy-3-methyl-2-oxopentanoate (R05069, EC 1.1.1.86). Catalysed by ketol-acid reductoisomerase: HacjB3_05845, HacjB3_10540.
Step 8: (R)-3-Hydroxy-3-methyl-2-oxopentanoate <=> (R)-2,3-Dihydroxy-3-methylpentanoate. (R)-2,3-Dihydroxy-3-methylpentanoate + NADP+ <=> (R)-3-Hydroxy-3-methyl-2-oxopentanoate + NADPH + H+ (R05068, EC 1.1.1.86). Catalysed by ketol-acid reductoisomerase: HacjB3_05845, HacjB3_10540.
Step 9: (R)-2,3-Dihydroxy-3-methylpentanoate => (S)-3-Methyl-2-oxopentanoic acid. (R)-2,3-Dihydroxy-3-methylpentanoate <=> (S)-3-Methyl-2-oxopentanoic acid + H2O (R05070, EC 4.2.1.9). Catalysed by dihydroxy-acid dehydratase: HacjB3_05810.
Step 10: (S)-3-Methyl-2-oxopentanoic acid => L-Isoleucine. L-Isoleucine + 2-Oxoglutarate <=> (S)-3-Methyl-2-oxopentanoic acid + L-Glutamate (R02199, EC 2.6.1.42). Catalysed by branched-chain amino acid aminotransferase: HacjB3_01980.

Isoleucine biosynthesis, pyruvate => 2-oxobutanoate (module M00535, complete in this genome):
Step 1: Pyruvate => (R)-2-Methylmalate. Acetyl-CoA + Pyruvate + H2O <=> (R)-2-Methylmalate + CoA (R07399, EC 2.3.3.21). Catalysed by (R)-citramalate synthase: HacjB3_12820.
Step 2: (R)-2-Methylmalate => 2-Methylmaleate. (R)-2-Methylmalate <=> 2-Methylmaleate + H2O (R03896, EC 4.2.1.35). Catalysed by 3-isopropylmalate/(R)-2-methylmalate dehydratase large subunit: HacjB3_10530; 3-isopropylmalate/(R)-2-methylmalate dehydratase small subunit: HacjB3_10525.
Step 3: 2-Methylmaleate => D-erythro-3-Methylmalate. 2-Methylmaleate + H2O <=> D-erythro-3-Methylmalate (R03898, EC 4.2.1.35). Catalysed by 3-isopropylmalate/(R)-2-methylmalate dehydratase large subunit: HacjB3_10530; 3-isopropylmalate/(R)-2-methylmalate dehydratase small subunit: HacjB3_10525.
Step 4: D-erythro-3-Methylmalate => 2-Oxobutanoate. 2-Oxobutanoate + CO2 + NADH + H+ <=> D-erythro-3-Methylmalate + NAD+ (R00994, EC 1.1.1.85). Catalysed by 3-isopropylmalate dehydrogenase: HacjB3_10520.

Leucine biosynthesis, 2-oxoisovalerate => 2-oxoisocaproate (module M00432, complete in this genome):
Step 1: 3-Methyl-2-oxobutanoic acid + Acetyl-CoA => alpha-Isopropylmalate. alpha-Isopropylmalate + CoA <=> Acetyl-CoA + 3-Methyl-2-oxobutanoic acid + H2O (R01213, EC 2.3.3.13). Catalysed by 2-isopropylmalate synthase: HacjB3_10555.
Step 2: alpha-Isopropylmalate <=> (2R,3S)-3-Isopropylmalate. alpha-Isopropylmalate <=> 2-Isopropylmaleate + H2O (R03968, EC 4.2.1.33). Catalysed by 3-isopropylmalate/(R)-2-methylmalate dehydratase large subunit: HacjB3_10530; 3-isopropylmalate/(R)-2-methylmalate dehydratase small subunit: HacjB3_10525. Then: (2R,3S)-3-Isopropylmalate <=> 2-Isopropylmaleate + H2O (R04001, EC 4.2.1.33). Catalysed by 3-isopropylmalate/(R)-2-methylmalate dehydratase large subunit: HacjB3_10530; 3-isopropylmalate/(R)-2-methylmalate dehydratase small subunit: HacjB3_10525.
Step 3: (2R,3S)-3-Isopropylmalate => 4-Methyl-2-oxopentanoate. (2R,3S)-3-Isopropylmalate + NAD+ <=> (2S)-2-Isopropyl-3-oxosuccinate + NADH + H+ (R04426, EC 1.1.1.85). Catalysed by 3-isopropylmalate dehydrogenase: HacjB3_10520. Then: 4-Methyl-2-oxopentanoate + CO2 <=> (2S)-2-Isopropyl-3-oxosuccinate (R01652). Non-enzymatic.

Further reactions:
L-Threonine => 2-Oxobutanoate. L-Threonine <=> 2-Oxobutanoate + Ammonia (R00996, EC 4.3.1.19). Catalysed by threonine dehydratase: HacjB3_01545, HacjB3_03790, HacjB3_10220.
L-Leucine <=> 4-Methyl-2-oxopentanoate. L-Leucine + 2-Oxoglutarate <=> 4-Methyl-2-oxopentanoate + L-Glutamate (R01090, EC 2.6.1.42). Catalysed by branched-chain amino acid aminotransferase: HacjB3_01980.

Modules complete in this genome:
Valine/isoleucine biosynthesis, pyruvate => valine / 2-oxobutanoate => isoleucine (M00019)
Isoleucine biosynthesis, pyruvate => 2-oxobutanoate (M00535)
Isoleucine biosynthesis, threonine => 2-oxobutanoate => isoleucine (M00570)
Leucine biosynthesis, 2-oxoisovalerate => 2-oxoisocaproate (M00432)
